Amino acid metabolism > serine group amino acid biosynthesis > non-photorespiratory serine
Arabidopsis thaliana, MapMan bin assignment (MapMan store resource 532)

Identifier: 4.4.1
Parent bin: Amino acid metabolism > serine group amino acid biosynthesis
Child terms with annotated genes: Amino acid metabolism > serine group amino acid biosynthesis > non-photorespiratory serine > phosphoglycerate dehydrogenase (3); Amino acid metabolism > serine group amino acid biosynthesis > non-photorespiratory serine > phosphoserine aminotransferase (2); Amino acid metabolism > serine group amino acid biosynthesis > non-photorespiratory serine > phosphoserine phosphatase (1)

Amino acid metabolism > serine group amino acid biosynthesis > non-photorespiratory serine > phosphoglycerate dehydrogenase (3):
AT3G19480, EDA9, PGDH

Amino acid metabolism > serine group amino acid biosynthesis > non-photorespiratory serine > phosphoserine aminotransferase (2):
- AT2G17630 (Pyridoxal phosphate (PLP)-dependent transferases superfamily protein)
- PSAT (phosphoserine aminotransferase)

Amino acid metabolism > serine group amino acid biosynthesis > non-photorespiratory serine > phosphoserine phosphatase (1):
PSP
